Gut microbiome atlas model msp_1270: Starch and sucrose metabolism
Organism: unclassified Lachnospiraceae (metagenomic species pangenome msp_1270)
9 reactions.
The model file names no subsystems; reactions are grouped by the subsystem or pathway that their identifiers have in BiGG, VMH, KEGG or MetaCyc, so a group may be only a fragment of its pathway.

- H2O + CELB → 2 beta-D-Glucose in the cytosol. beta-D-Glucoside glucohydrolase (EC 3.2.1.21), no gene assigned.
- H2O + CELB → 2 D-Glucose in the cytosol. 1,4-beta-D-Glucan glucohydrolase (EC 3.2.1.74, 3.2.1.21), no gene assigned.
- Maltose + Amylotriose ⇌ D-Glucose + Maltotetraose in the cytosol. Amylomaltase (maltotriose) (EC 2.4.1.25), no gene assigned.
- Maltose + Maltotetraose ⇌ D-Glucose + Maltopentaose in the cytosol. Amylomaltase (maltotetraose) (EC 2.4.1.25), no gene assigned.
- Maltose + Maltopentaose ⇌ D-Glucose + Maltohexaose in the cytosol. Amylomaltase (maltopentaose) (EC 2.4.1.25), no gene assigned.
- H2O + Trehalose 6-phosphate → D-Glucose + D-glucose-6-phosphate in the cytosol. alpha,alpha-Trehalose-6-phosphate phosphoglucohydrolase (EC 3.2.1.122, 3.2.1.93), no gene assigned.
- Phosphate + H+ + Starch ⇌ Glucose-1-phosphate + Amylose in the cytosol. 1,4-alpha-D-Glucan:orthophosphate alpha-D-glucosyltransferase (EC 2.4.1.1), no gene assigned.
- ATP + Glucose-1-phosphate ⇌ PPi + ADPglucose in the cytosol. ATP:alpha-D-glucose-1-phosphate adenyltransferase (EC 2.7.7.27), no gene assigned.
- H2O + D-Glucoside → D-Glucose + ROH in the cytosol. D-Glucoside glucohydrolase (EC 3.2.1.21), no gene assigned.